# Propanoate metabolism - Desulfitobacterium dichloroeliminans
KEGG pathway ddl00640
Organism: Desulfitobacterium dichloroeliminans (Prokaryotes > Bacteria > Clostridia > Desulfitobacterium)
Derived from the reference map by orthology, which does not show that the pathway is active here.
Class: Metabolism > Carbohydrate metabolism

Reactions
  Propanoyl-CoA <=> Propenoyl-CoA. Electron-transferring flavoprotein + Propanoyl-CoA <=> Reduced electron-transferring flavoprotein + Propenoyl-CoA (R04432, EC 1.3.8.1). Catalysed by butyryl-CoA dehydrogenase: Desdi_1983.
  Oxaloacetate + Propanoyl-CoA <=> 2-Methylcitrate. 2-Methylcitrate + CoA <=> Propanoyl-CoA + Oxaloacetate + H2O (R00931, EC 2.3.3.5). Catalysed by 2-methylcitrate synthase: Desdi_0666.
  Propanoyl-CoA <=> Propionyladenylate. Propionyladenylate + CoA <=> AMP + Propanoyl-CoA (R00926, EC 6.2.1.1). Catalysed by acetyl-CoA synthetase: Desdi_0481.
  Propionyladenylate <=> Propanoate. ATP + Propanoate <=> Diphosphate + Propionyladenylate (R01354, EC 6.2.1.1). Catalysed by acetyl-CoA synthetase: Desdi_0481.
  Propanoyl-CoA => 2-Oxobutanoate. 2 Oxidized ferredoxin + 2-Oxobutanoate + CoA <=> 2 Reduced ferredoxin + Propanoyl-CoA + CO2 + 2 H+ (R01199, EC 1.2.7.1). Catalysed by pyruvate ferredoxin oxidoreductase alpha subunit: Desdi_1803; pyruvate ferredoxin oxidoreductase beta subunit: Desdi_1804; pyruvate ferredoxin oxidoreductase delta subunit: Desdi_1802; pyruvate ferredoxin oxidoreductase gamma subunit: Desdi_1805.
  Propanoyl phosphate <=> Propanoyl-CoA. Propanoyl-CoA + Orthophosphate <=> Propanoyl phosphate + CoA (R00921, EC 2.3.1.8). Catalysed by putative phosphotransacetylase: Desdi_2779.
  Enzyme N6-(dihydrolipoyl)lysine => Enzyme N6-(lipoyl)lysine. Enzyme N6-(dihydrolipoyl)lysine + NAD+ <=> Enzyme N6-(lipoyl)lysine + NADH + H+ (R07618, EC 1.8.1.4). Catalysed by dihydrolipoyl dehydrogenase: Desdi_2817.
  Propanoate <=> Propanoyl phosphate. ATP + Propanoate <=> ADP + Propanoyl phosphate (R01353, EC 2.7.2.1). Catalysed by acetate kinase: Desdi_2713.
  Acetyl-CoA => Malonyl-CoA. ATP + Acetyl-CoA + HCO3- <=> ADP + Orthophosphate + Malonyl-CoA (R00742, EC 6.4.1.2). Catalysed by acetyl-CoA carboxylase, biotin carboxylase subunit: Desdi_2432; acetyl-CoA carboxylase carboxyl transferase subunit alpha: Desdi_1596; acetyl-CoA carboxylase carboxyl transferase subunit beta: Desdi_1595.
  Succinate <=> Succinyl-CoA. ATP + Succinate + CoA <=> ADP + Orthophosphate + Succinyl-CoA (R00405, EC 6.2.1.5). Catalysed by succinyl-CoA synthetase alpha subunit: Desdi_2156; succinyl-CoA synthetase beta subunit: Desdi_2158.

Compounds on the reference map, across all species
Acetyl-CoA; Succinate; Thiamin diphosphate; Malonyl-CoA; Succinyl-CoA; beta-Alanine; Propanoyl-CoA; 2-Oxobutanoate; Glycerone phosphate; Propanoate; (S)-Lactate; 3-Oxopropanoate; (S)-Lactaldehyde; Propanal; Acrylic acid; Methylglyoxal; Propane-1,2-diol; (S)-Methylmalonyl-CoA; Propynoate; Lactoyl-CoA; Propenoyl-CoA; 3-Hydroxypropanoate; (R)-Methylmalonyl-CoA; Methylmalonate; 2-Methylcitrate; beta-Alanyl-CoA; Propanoyl phosphate; (Z)-But-2-ene-1,2,3-tricarboxylate; (2S,3R)-3-Hydroxybutane-1,2,3-tricarboxylate; Hydroxyacetone; 3-Hydroxypropionyl-CoA; Propane-1-ol; Propionyladenylate; 2-Hydroxybutanoic acid; 3-Oxopropionyl-CoA; (S)-Methylmalonate semialdehyde; Enzyme N6-(lipoyl)lysine; Enzyme N6-(dihydrolipoyl)lysine; 2-(alpha-Hydroxypropyl)thiamine diphosphate; Enzyme N6-(S-propyldihydrolipoyl)lysine; 2-Methyl-trans-aconitate

Related pathways
  Glycolysis / Gluconeogenesis; Citrate cycle (TCA cycle); Glycine, serine and threonine metabolism; Cysteine and methionine metabolism; Valine, leucine and isoleucine degradation; beta-Alanine metabolism; Pyruvate metabolism; C5-Branched dibasic acid metabolism; Pantothenate and CoA biosynthesis
